L-alanine degradation via dehydrogenase pathway in [Clostridium] innocuum 2959

Class: Amino-acid degradation. Proteins placed by automatic annotation (unreviewed entries).

Sub-pathway: NH(3) and pyruvate from L-alanine
Step 1 of 1: alanine dehydrogenase (EC 1.4.1.1). Genes: HMPREF1094_02865 (N9V3J2)
  L-alanine + NAD(+) + H2O = pyruvate + NH4(+) + NADH + H(+) [RHEA:18405]
